IMP biosynthesis via salvage pathway in Tetragenococcus halophilus subsp. halophilus

Class: Purine metabolism. Proteins placed by automatic annotation (unreviewed entries).

Sub-pathway: IMP from hypoxanthine
Step 1 of 1: hypoxanthine phosphoribosyltransferase (EC 2.4.2.8). Genes: hpt (TEHN7118_0776, A0A2H6DPV3)
  GMP + diphosphate = guanine + 5-phospho-alpha-D-ribose 1-diphosphate [RHEA:25424]
  IMP + diphosphate = hypoxanthine + 5-phospho-alpha-D-ribose 1-diphosphate [RHEA:17973]
